A KEGG organism pathway
Organism: Orrella daihaiensis (Prokaryotes > Bacteria > Betaproteobacteria > Orrella)
Derived from the reference map by orthology, which does not show that the pathway is active here.
Only part of this genome's gene assignments is listed here.

[Genes]
* pnp (DHf2319_03620): polyribonucleotide nucleotidyltransferase [K00962; EC 2.7.7.8]
* ruvC (DHf2319_05700): crossover junction endodeoxyribonuclease RuvC [K01159; EC 3.1.21.10]
* DHf2319_08120: replicative DNA helicase [K02314; EC 5.6.2.3]
* DHf2319_05090: DNA primase [K02316; EC 2.7.7.101]
* polA (DHf2319_08175): DNA polymerase I [K02335; EC 2.7.7.7]
* dnaE (DHf2319_06600): DNA polymerase III subunit alpha [K02337; EC 2.7.7.7]
* DHf2319_00955: DNA polymerase III subunit beta [K02338; EC 2.7.7.7]
* DHf2319_08810: DNA polymerase III subunit chi [K02339; EC 2.7.7.7]
* DHf2319_08660: DNA polymerase III subunit delta [K02340; EC 2.7.7.7]
* holB (DHf2319_07555): DNA polymerase III subunit delta' [K02341; EC 2.7.7.7]
* DHf2319_02950: 3'-5' exonuclease [K02342; EC 2.7.7.7]
* dnaQ (DHf2319_03260): DNA polymerase III subunit epsilon [K02342; EC 2.7.7.7]
* DHf2319_09945: 3'-5' exonuclease [K02342; EC 2.7.7.7]
* dnaX (DHf2319_10860): DNA polymerase III subunit gamma/tau [K02343; EC 2.7.7.7]
* priB (DHf2319_08135): primosomal replication protein N [K02686]
* ssb (DHf2319_00500): single-strand DNA-binding protein [K03111]
* DHf2319_01080: DNA topoisomerase III [K03169; EC 5.6.2.1]
* ruvA (DHf2319_05695): Holliday junction branch migration protein RuvA [K03550]
* ruvB (DHf2319_05675): Holliday junction branch migration DNA helicase RuvB [K03551; EC 5.6.2.4]
* recX (DHf2319_09790): regulatory protein [K03565]
* recO (DHf2319_08850): DNA repair protein RecO (recombination protein O) [K03584]
* recN (DHf2319_05865): DNA repair protein RecN (Recombination protein N) [K03631]
* recQ (DHf2319_05655): DNA helicase RecQ [K03654; EC 5.6.2.4]
* recG (DHf2319_07465): ATP-dependent DNA helicase RecG [K03655; EC 5.6.2.4]
* DHf2319_10310: putative DNA binding domain-containing protein [K03655; EC 5.6.2.4]
* DHf2319_07060: UvrD-helicase domain-containing protein [K03657; EC 5.6.2.4]
* DHf2319_12495: primosomal protein N' [K04066; EC 5.6.2.4]
* recR (DHf2319_10850): recombination protein RecR [K06187]
* recJ (DHf2319_07200): single-stranded-DNA-specific exonuclease [K07462; EC 3.1.-.-]

Name of this pathway: Homologous recombination - Orrella daihaiensis
KEGG pathway odh03440
Class: Genetic Information Processing > Replication and repair
